Pathway: Arginine biosynthesis - Vibrio mediterranei
KEGG pathway vsh00220
Organism: Vibrio mediterranei (Prokaryotes > Bacteria > other Gammaproteobacteria > Vibrio)
Projected from a reference pathway through KEGG orthologs, so not all of it need apply to this organism.
Class: Metabolism > Amino acid metabolism

Ornithine biosynthesis, glutamate => ornithine (module M00028, complete in this genome):
Step 1: L-Glutamate => N-Acetyl-L-glutamate. Acetyl-CoA + L-Glutamate <=> CoA + N-Acetyl-L-glutamate (R00259, EC 2.3.1.1). Catalysed by argininosuccinate lyase / amino-acid N-acetyltransferase: BSZ05_04890; amino-acid N-acetyltransferase: BSZ05_02500; N-acetylglutamate synthase: BSZ05_15200.
Step 2: N-Acetyl-L-glutamate => N-Acetyl-L-glutamate 5-phosphate. ATP + N-Acetyl-L-glutamate <=> ADP + N-Acetyl-L-glutamate 5-phosphate (R02649, EC 2.7.2.8). Catalysed by acetylglutamate kinase: BSZ05_04900.
Step 3: N-Acetyl-L-glutamate 5-phosphate => N-Acetyl-L-glutamate 5-semialdehyde. N-Acetyl-L-glutamate 5-semialdehyde + Orthophosphate + NADP+ <=> N-Acetyl-L-glutamate 5-phosphate + NADPH + H+ (R03443, EC 1.2.1.38). Catalysed by N-acetyl-gamma-glutamyl-phosphate reductase: BSZ05_04905.
Step 4: N-Acetyl-L-glutamate 5-semialdehyde => N-Acetylornithine. N-Acetylornithine + 2-Oxoglutarate <=> N-Acetyl-L-glutamate 5-semialdehyde + L-Glutamate (R02283, EC 2.6.1.11). Catalysed by acetylornithine/N-succinyldiaminopimelate aminotransferase: BSZ05_04795.
Step 5: N-Acetylornithine => L-Ornithine. N-Acetylornithine + H2O <=> Acetate + L-Ornithine (R00669, EC 3.5.1.16). Catalysed by acetylornithine deacetylase: BSZ05_04910.

Arginine biosynthesis, ornithine => arginine (module M00844, complete in this genome):
Step 1: Carbamoyl phosphate + L-Ornithine => L-Citrulline. Carbamoyl phosphate + L-Ornithine <=> Orthophosphate + L-Citrulline (R01398, EC 2.1.3.3). Catalysed by ornithine carbamoyltransferase: BSZ05_08350, BSZ05_18625.
Step 2: L-Citrulline + L-Aspartate => N-(L-Arginino)succinate. ATP + L-Citrulline + L-Aspartate <=> AMP + Diphosphate + N-(L-Arginino)succinate (R01954, EC 6.3.4.5). Catalysed by argininosuccinate synthase: BSZ05_04895.
Step 3: N-(L-Arginino)succinate => L-Arginine + Fumarate. N-(L-Arginino)succinate <=> Fumarate + L-Arginine (R01086, EC 4.3.2.1). Catalysed by argininosuccinate lyase / amino-acid N-acetyltransferase: BSZ05_04890.

Ornithine-ammonia cycle (module M00978, partly present):
Step 1: Ammonia => L-Glutamine. ATP + L-Glutamate + Ammonia <=> ADP + Orthophosphate + L-Glutamine (R00253, EC 6.3.1.2). Catalysed by glutamine synthetase: BSZ05_05580, BSZ05_23860, BSZ05_23865.
Step 2: L-Glutamine => Carbamoyl phosphate. 2 ATP + L-Glutamine + HCO3- + H2O <=> 2 ADP + Orthophosphate + L-Glutamate + Carbamoyl phosphate (R00575, EC 6.3.5.5). Catalysed by carbamoyl-phosphate synthase large subunit: BSZ05_03605; carbamoyl-phosphate synthase small subunit: BSZ05_03610.
Step 3: Carbamoyl phosphate => L-Citrulline. Reaction R01398 (BSZ05_08350, BSZ05_18625), as in step 1 of module M00844.
Step 4: L-Citrulline => N-(L-Arginino)succinate. Reaction R01954 (BSZ05_04895), as in step 2 of module M00844.
Step 5: N-(L-Arginino)succinate => L-Arginine. Reaction R01086 (BSZ05_04890), as in step 3 of module M00844.
Step 6: L-Arginine => CO2 + Ammonia. Reaction R13308. No gene is listed for this step.

Further reactions:
N-Acetyl-L-citrulline => L-Citrulline. N-Acetyl-L-citrulline + H2O <=> Acetate + L-Citrulline (R09107, EC 3.5.1.16). Catalysed by acetylornithine deacetylase: BSZ05_04910.
L-Glutamate <=> Ammonia. L-Glutamate + NAD+ + H2O <=> 2-Oxoglutarate + Ammonia + NADH + H+ (R00243, EC 1.4.1.2). Catalysed by glutamate dehydrogenase: BSZ05_14935.
Ammonia <=> Carbamoyl phosphate. ATP + Ammonia + HCO3- <=> ADP + Carbamoyl phosphate + H2O (R00150, EC 2.7.2.2). Catalysed by carbamate kinase: BSZ05_18620, BSZ05_21340.
L-Arginine <=> L-Citrulline. L-Arginine + H2O <=> L-Citrulline + Ammonia (R00552, EC 3.5.3.6). Catalysed by arginine deiminase: BSZ05_08355, BSZ05_18615.
L-Glutamine => Ammonia. L-Glutamine + H2O <=> L-Glutamate + Ammonia (R00256, EC 3.5.1.2, 6.3.5.5). Catalysed by glutaminase: BSZ05_04275; carbamoyl-phosphate synthase large subunit: BSZ05_03605; carbamoyl-phosphate synthase small subunit: BSZ05_03610.
Urea => Ammonia + HCO3-. Urea + 2 H2O <=> HCO3- + 2 Ammonia (R13420, EC 3.5.1.5). Catalysed by urease subunit alpha: BSZ05_25075; urease subunit beta: BSZ05_25080; urease subunit gamma: BSZ05_25085.
2-Oxoglutarate => L-Glutamate. L-Alanine + 2-Oxoglutarate <=> Pyruvate + L-Glutamate (R00258, EC 2.6.1.2). Catalysed by alanine-synthesizing transaminase: BSZ05_11075.
2-Oxoglutarate => L-Glutamate. L-Aspartate + 2-Oxoglutarate <=> Oxaloacetate + L-Glutamate (R00355, EC 2.6.1.1). Catalysed by aspartate aminotransferase: BSZ05_22380.

Compounds on the reference map, across all species:
CO2; Ammonia; L-Glutamate; 2-Oxoglutarate; L-Aspartate; L-Arginine; L-Glutamine; L-Ornithine; Urea; Fumarate; Carbamoyl phosphate; L-Citrulline; N-Acetylornithine; N-Acetyl-L-glutamate; Urea-1-carboxylate; N-Acetyl-L-glutamate 5-semialdehyde; N-(L-Arginino)succinate; N-Acetyl-L-glutamate 5-phosphate; N-Acetyl-L-citrulline; LysW-L-glutamate; LysW-L-glutamyl 5-phosphate; LysW-L-glutamate 5-semialdehyde; LysW-L-ornithine

Modules complete in this genome:
Ornithine biosynthesis, glutamate => ornithine (M00028)
Arginine biosynthesis, ornithine => arginine (M00844)

Related pathways:
Citrate cycle (TCA cycle); Pyrimidine metabolism; Alanine, aspartate and glutamate metabolism; Arginine and proline metabolism; D-Amino acid metabolism; Nitrogen metabolism
